L-cysteine biosynthesis in Agrobacterium deltaense NCPPB 1641

Class: Amino-acid biosynthesis. Proteins placed by automatic annotation (unreviewed entries).

Sub-pathway: L-cysteine from L-serine
Step 1 of 2: serine O-acetyltransferase (EC 2.3.1.30). Genes: AGR7A_Cc200078 (A0A1S7TL04)
  L-serine + acetyl-CoA = O-acetyl-L-serine + CoA [RHEA:24560]
